# beta-Alanine metabolism - Aciduricibacillus chroicocephali
KEGG pathway achp00410
Organism: Aciduricibacillus chroicocephali (Prokaryotes > Bacteria > Bacilli > Aciduricibacillus)
The steps and any description are KEGG's general ones. This genome's genes are matched to them by orthology.
Only part of this genome's gene assignments is listed here.
Class: Metabolism > Metabolism of other amino acids

Reactions:
- beta-Alanine => Pantothenate. ATP + (R)-Pantoate + beta-Alanine <=> AMP + Diphosphate + Pantothenate (R02473, EC 6.3.2.1). Catalysed by pantoate--beta-alanine ligase: panC (QR721_07055).
- L-Aspartate => beta-Alanine. L-Aspartate <=> beta-Alanine + CO2 (R00489, EC 4.1.1.11). Catalysed by aspartate 1-decarboxylase: QR721_07050.
- 3-Aminopropanal => beta-Alanine. 3-Aminopropanal + NAD+ + H2O <=> beta-Alanine + NADH + H+ (R00904, EC 1.2.1.3). Catalysed by aldehyde dehydrogenase (NAD+): QR721_03195, QR721_06840.
- 4-Aminobutyraldehyde => 4-Aminobutanoate. 4-Aminobutyraldehyde + NAD+ + H2O <=> 4-Aminobutanoate + NADH + H+ (R02549, EC 1.2.1.3). Catalysed by aldehyde dehydrogenase (NAD+): QR721_03195, QR721_06840.
